1-deoxy-D-xylulose 5-phosphate biosynthesis in Adhaeribacter rhizoryzae

Class: Metabolic intermediate biosynthesis. Proteins placed by automatic annotation (unreviewed entries).

Sub-pathway: 1-deoxy-D-xylulose 5-phosphate from D-glyceraldehyde 3-phosphate and pyruvate
Step 1 of 1: 1-deoxy-D-xylulose-5-phosphate synthase (EC 2.2.1.7). Genes: dxs (F0145_24190, A0A5M6D2X3)
  D-glyceraldehyde 3-phosphate + pyruvate + H(+) = 1-deoxy-D-xylulose 5-phosphate + CO2 [RHEA:12605]
